One subsystem of ecHepG2_batch (ecModels, ecHepG2), a genome-scale metabolic model of Homo sapiens: 130 reactions and 10 genes.

- (10Z)-heptadecenoyl-CoA + 7 CoA + 6 FAD + 7 H2O + 7 NAD+ -> 7 acetyl-CoA + 6 FADH2 + 7 H+ + 7 NADH + propanoyl-CoA in the mitochondria. HMR 3396, no gene assigned.
- FAD + heneicosanoyl-CoA -> pmet_HMR_3170 in the mitochondria. (arm), encoded by ACADVL or ACADM or ACAD9.
- 6.825e-06 prot_P49748 [extracellular] + pmet_HMR_3170 [mitochondria] -> (2E)-heneicosenoyl-CoA [mitochondria] + FADH2 [mitochondria]. (No1), encoded by ACADVL.
- (2E)-heneicosenoyl-CoA + H2O -> pmet_HMR_3171 in the mitochondria. (arm), encoded by HADHA or ECHS1.
- 2.3837e-06 prot_P40939 [extracellular] + pmet_HMR_3171 [mitochondria] -> 3-hydroxyheneicosanoyl-CoA [mitochondria]. (No1), encoded by HADHA.
- 3-hydroxyheneicosanoyl-CoA + NAD+ -> pmet_HMR_3172 in the mitochondria. (arm), encoded by HSD17B10 or HADHA or HADH.
- 1.5288e-07 prot_Q99714 [extracellular] + pmet_HMR_3172 [mitochondria] -> 3-oxoheneicosanoyl-CoA [mitochondria] + H+ [mitochondria] + NADH [mitochondria]. (No1), encoded by HSD17B10.
- 3-oxoheneicosanoyl-CoA + CoA -> pmet_HMR_3173 in the mitochondria. (arm), encoded by HADHA or HADHB or ACAA2.
- 2.3837e-06 prot_P40939 [extracellular] + pmet_HMR_3173 [mitochondria] -> acetyl-CoA [mitochondria] + nonadecanoyl-CoA [mitochondria]. (No1), encoded by HADHA.
- FAD + nonadecanoyl-CoA -> pmet_HMR_3174 in the mitochondria. (arm), encoded by ACADVL or ACADM or ACAD9.
- 6.825e-06 prot_P49748 [extracellular] + pmet_HMR_3174 [mitochondria] -> (2E)-nonadecenoyl-CoA [mitochondria] + FADH2 [mitochondria]. (No1), encoded by ACADVL.
- (2E)-nonadecenoyl-CoA + H2O -> pmet_HMR_3175 in the mitochondria. (arm), encoded by HADHA or ECHS1.
- 2.3837e-06 prot_P40939 [extracellular] + pmet_HMR_3175 [mitochondria] -> 3-hydroxynonadecanoyl-CoA [mitochondria]. (No1), encoded by HADHA.
- 3-hydroxynonadecanoyl-CoA + NAD+ -> pmet_HMR_3176 in the mitochondria. (arm), encoded by HSD17B10 or HADHA or HADH.
- 1.5288e-07 prot_Q99714 [extracellular] + pmet_HMR_3176 [mitochondria] -> 3-oxononadecanoyl-CoA [mitochondria] + H+ [mitochondria] + NADH [mitochondria]. (No1), encoded by HSD17B10.
- 3-oxononadecanoyl-CoA + CoA -> pmet_HMR_3177 in the mitochondria. (arm), encoded by HADHA or HADHB or ACAA2.
- 2.3837e-06 prot_P40939 [extracellular] + pmet_HMR_3177 [mitochondria] -> acetyl-CoA [mitochondria] + heptadecanoyl-CoA [mitochondria]. (No1), encoded by HADHA.
- FAD + heptadecanoyl-CoA -> pmet_HMR_3178 in the mitochondria. (arm), encoded by ACADVL or ACADM or ACAD9.
- 6.825e-06 prot_P49748 [extracellular] + pmet_HMR_3178 [mitochondria] -> (2E)-heptadecenoyl-CoA [mitochondria] + FADH2 [mitochondria]. (No1), encoded by ACADVL.
- (2E)-heptadecenoyl-CoA + H2O -> pmet_HMR_3179 in the mitochondria. (arm), encoded by HADHA or ECHS1.
- 2.3837e-06 prot_P40939 [extracellular] + pmet_HMR_3179 [mitochondria] -> 3-hydroxyheptadecanoyl-CoA [mitochondria]. (No1), encoded by HADHA.
- 3-hydroxyheptadecanoyl-CoA + NAD+ -> pmet_HMR_3180 in the mitochondria. (arm), encoded by HSD17B10 or HADHA or HADH.
- 1.5288e-07 prot_Q99714 [extracellular] + pmet_HMR_3180 [mitochondria] -> 3-oxoheptadecanoyl-CoA [mitochondria] + H+ [mitochondria] + NADH [mitochondria]. (No1), encoded by HSD17B10.
- 3-oxoheptadecanoyl-CoA + CoA -> pmet_HMR_3181 in the mitochondria. (arm), encoded by HADHA or HADHB or ACAA2.
- 2.3837e-06 prot_P40939 [extracellular] + pmet_HMR_3181 [mitochondria] -> acetyl-CoA [mitochondria] + pentadecanoyl-CoA [mitochondria]. (No1), encoded by HADHA.
- FAD + pentadecanoyl-CoA -> pmet_HMR_3182 in the mitochondria. (arm), encoded by ACADVL or ACADM or ACAD9.
- 6.825e-06 prot_P49748 [extracellular] + pmet_HMR_3182 [mitochondria] -> (2E)-pentadecenoyl-CoA [mitochondria] + FADH2 [mitochondria]. (No1), encoded by ACADVL.
- (2E)-pentadecenoyl-CoA + H2O -> pmet_HMR_3183 in the mitochondria. (arm), encoded by HADHA or ECHS1.
- 2.3837e-06 prot_P40939 [extracellular] + pmet_HMR_3183 [mitochondria] -> 3-hydroxypentadecanoyl-CoA [mitochondria]. (No1), encoded by HADHA.
- 3-hydroxypentadecanoyl-CoA + NAD+ -> pmet_HMR_3184 in the mitochondria. (arm), encoded by HSD17B10 or HADHA or HADH.
- 1.5288e-07 prot_Q99714 [extracellular] + pmet_HMR_3184 [mitochondria] -> 3-oxopentadecanoyl-CoA [mitochondria] + H+ [mitochondria] + NADH [mitochondria]. (No1), encoded by HSD17B10.
- 3-oxopentadecanoyl-CoA + CoA -> pmet_HMR_3185 in the mitochondria. (arm), encoded by HADHA or HADHB or ACAA2.
- 2.3837e-06 prot_P40939 [extracellular] + pmet_HMR_3185 [mitochondria] -> acetyl-CoA [mitochondria] + tridecanoyl-CoA [mitochondria]. (No1), encoded by HADHA.
- FAD + tridecanoyl-CoA -> pmet_HMR_3186 in the mitochondria. (arm), encoded by ACADVL or ACADM or ACAD9.
- 6.825e-06 prot_P49748 [extracellular] + pmet_HMR_3186 [mitochondria] -> (2E)-tridecenoyl-CoA [mitochondria] + FADH2 [mitochondria]. (No1), encoded by ACADVL.
- (2E)-tridecenoyl-CoA + H2O -> pmet_HMR_3187 in the mitochondria. (arm), encoded by HADHA or ECHS1.
- 2.3837e-06 prot_P40939 [extracellular] + pmet_HMR_3187 [mitochondria] -> 3-hydroxytridecanoyl-CoA [mitochondria]. (No1), encoded by HADHA.
- 3-hydroxytridecanoyl-CoA + NAD+ -> pmet_HMR_3188 in the mitochondria. (arm), encoded by HSD17B10 or HADHA or HADH.
- 1.5288e-07 prot_Q99714 [extracellular] + pmet_HMR_3188 [mitochondria] -> 3-oxotridecanoyl-CoA [mitochondria] + H+ [mitochondria] + NADH [mitochondria]. (No1), encoded by HSD17B10.
- 3-oxotridecanoyl-CoA + CoA -> pmet_HMR_3189 in the mitochondria. (arm), encoded by HADHA or HADHB or ACAA2.
- 2.3837e-06 prot_P40939 [extracellular] + pmet_HMR_3189 [mitochondria] -> acetyl-CoA [mitochondria] + undecanoyl-CoA [mitochondria]. (No1), encoded by HADHA.
- FAD + undecanoyl-CoA -> pmet_HMR_3190 in the mitochondria. (arm), encoded by ACADM or ACAD9.
- 1.4468e-05 prot_P11310 [extracellular] + pmet_HMR_3190 [mitochondria] -> (2E)-undecenoyl-CoA [mitochondria] + FADH2 [mitochondria]. (No1), encoded by ACADM.
- (2E)-undecenoyl-CoA + H2O -> pmet_HMR_3191 in the mitochondria. (arm), encoded by HADHA or ECHS1.
- 2.3837e-06 prot_P40939 [extracellular] + pmet_HMR_3191 [mitochondria] -> 3-hydroxyundecanoyl-CoA [mitochondria]. (No1), encoded by HADHA.
- 3-hydroxyundecanoyl-CoA + NAD+ -> pmet_HMR_3192 in the mitochondria. (arm), encoded by HSD17B10 or HADHA or HADH.
- 1.5288e-07 prot_Q99714 [extracellular] + pmet_HMR_3192 [mitochondria] -> 3-oxoundecanoyl-CoA [mitochondria] + H+ [mitochondria] + NADH [mitochondria]. (No1), encoded by HSD17B10.
- 3-oxoundecanoyl-CoA + CoA -> pmet_HMR_3193 in the mitochondria. (arm), encoded by HADHA or HADHB or ACAA2.
- 2.3837e-06 prot_P40939 [extracellular] + pmet_HMR_3193 [mitochondria] -> acetyl-CoA [mitochondria] + nonanoyl-CoA [mitochondria]. (No1), encoded by HADHA.
- FAD + nonanoyl-CoA -> pmet_HMR_3194 in the mitochondria. (arm), encoded by ACADM or ACAD9.
- 1.4468e-05 prot_P11310 [extracellular] + pmet_HMR_3194 [mitochondria] -> (2E)-nonenoyl-CoA [mitochondria] + FADH2 [mitochondria]. (No1), encoded by ACADM.
- (2E)-nonenoyl-CoA + H2O -> pmet_HMR_3195 in the mitochondria. (arm), encoded by HADHA or ECHS1.
- 2.3837e-06 prot_P40939 [extracellular] + pmet_HMR_3195 [mitochondria] -> 3-hydroxynonanoyl-CoA [mitochondria]. (No1), encoded by HADHA.
- 3-hydroxynonanoyl-CoA + NAD+ -> pmet_HMR_3196 in the mitochondria. (arm), encoded by HSD17B10 or HADHA or HADH.
- 1.5288e-07 prot_Q99714 [extracellular] + pmet_HMR_3196 [mitochondria] -> 3-oxononanoyl-CoA [mitochondria] + H+ [mitochondria] + NADH [mitochondria]. (No1), encoded by HSD17B10.
- 3-oxononanoyl-CoA + CoA -> pmet_HMR_3197 in the mitochondria. (arm), encoded by HADHA or HADHB or ACAA2.
- 2.3837e-06 prot_P40939 [extracellular] + pmet_HMR_3197 [mitochondria] -> acetyl-CoA [mitochondria] + heptanoyl-CoA [mitochondria]. (No1), encoded by HADHA.
- FAD + heptanoyl-CoA -> pmet_HMR_3198 in the mitochondria. (arm), encoded by ACADM or ACAD9.
- 1.4468e-05 prot_P11310 [extracellular] + pmet_HMR_3198 [mitochondria] -> (2E)-heptenoyl-CoA [mitochondria] + FADH2 [mitochondria]. (No1), encoded by ACADM.
- (2E)-heptenoyl-CoA + H2O -> pmet_HMR_3199 in the mitochondria. (arm), encoded by HADHA or ECHS1.
- 2.3837e-06 prot_P40939 [extracellular] + pmet_HMR_3199 [mitochondria] -> 3-hydroxyheptanoyl-CoA [mitochondria]. (No1), encoded by HADHA.
- 3-hydroxyheptanoyl-CoA + NAD+ -> pmet_HMR_3200 in the mitochondria. (arm), encoded by HSD17B10 or HADHA or HADH.
- 1.5288e-07 prot_Q99714 [extracellular] + pmet_HMR_3200 [mitochondria] -> 3-oxoheptanoyl-CoA [mitochondria] + H+ [mitochondria] + NADH [mitochondria]. (No1), encoded by HSD17B10.
- 3-oxoheptanoyl-CoA + CoA -> pmet_HMR_3201 in the mitochondria. (arm), encoded by HADHA or HADHB or ACAA2.
- 2.3837e-06 prot_P40939 [extracellular] + pmet_HMR_3201 [mitochondria] -> acetyl-CoA [mitochondria] + pentanoyl-CoA [mitochondria]. (No1), encoded by HADHA.
- FAD [mitochondria] + pentanoyl-CoA [mitochondria] + 1.1338e-05 prot_P45954 [extracellular] -> (2E)-pentenoyl-CoA [mitochondria] + FADH2 [mitochondria]. (No1), encoded by ACADSB.
- (2E)-pentenoyl-CoA + H2O -> pmet_HMR_3203 in the mitochondria. (arm), encoded by HADHA or ECHS1.
- 2.3837e-06 prot_P40939 [extracellular] + pmet_HMR_3203 [mitochondria] -> 3-hydroxypentanoyl-CoA [mitochondria]. (No1), encoded by HADHA.
- 3-hydroxypentanoyl-CoA + NAD+ -> pmet_HMR_3204 in the mitochondria. (arm), encoded by HSD17B10 or HADHA or HADH.
- 1.5288e-07 prot_Q99714 [extracellular] + pmet_HMR_3204 [mitochondria] -> 3-oxopentanoyl-CoA [mitochondria] + H+ [mitochondria] + NADH [mitochondria]. (No1), encoded by HSD17B10.
- 3-oxopentanoyl-CoA + CoA -> pmet_HMR_3205 in the mitochondria. (arm), encoded by HADHA or HADHB or ACAA2.
- 2.3837e-06 prot_P40939 [extracellular] + pmet_HMR_3205 [mitochondria] -> acetyl-CoA [mitochondria] + propanoyl-CoA [mitochondria]. (No1), encoded by HADHA.
- 1.8769e-05 prot_P55084 [extracellular] + pmet_HMR_3205 [mitochondria] -> acetyl-CoA [mitochondria] + propanoyl-CoA [mitochondria]. (No2), encoded by HADHB.
- 1.8769e-05 prot_P42765 [extracellular] + pmet_HMR_3205 [mitochondria] -> acetyl-CoA [mitochondria] + propanoyl-CoA [mitochondria]. (No3), encoded by ACAA2.
- 2.3837e-06 prot_P40939 [extracellular] + pmet_HMR_3204 [mitochondria] -> 3-oxopentanoyl-CoA [mitochondria] + H+ [mitochondria] + NADH [mitochondria]. (No2), encoded by HADHA.
- 1.5288e-07 prot_Q16836 [extracellular] + pmet_HMR_3204 [mitochondria] -> 3-oxopentanoyl-CoA [mitochondria] + H+ [mitochondria] + NADH [mitochondria]. (No3), encoded by HADH.
- 4.9017e-08 prot_P30084 [extracellular] + pmet_HMR_3203 [mitochondria] -> 3-hydroxypentanoyl-CoA [mitochondria]. (No2), encoded by ECHS1.
- 1.8769e-05 prot_P55084 [extracellular] + pmet_HMR_3201 [mitochondria] -> acetyl-CoA [mitochondria] + pentanoyl-CoA [mitochondria]. (No2), encoded by HADHB.
- 1.8769e-05 prot_P42765 [extracellular] + pmet_HMR_3201 [mitochondria] -> acetyl-CoA [mitochondria] + pentanoyl-CoA [mitochondria]. (No3), encoded by ACAA2.
- 2.3837e-06 prot_P40939 [extracellular] + pmet_HMR_3200 [mitochondria] -> 3-oxoheptanoyl-CoA [mitochondria] + H+ [mitochondria] + NADH [mitochondria]. (No2), encoded by HADHA.
- 1.5288e-07 prot_Q16836 [extracellular] + pmet_HMR_3200 [mitochondria] -> 3-oxoheptanoyl-CoA [mitochondria] + H+ [mitochondria] + NADH [mitochondria]. (No3), encoded by HADH.
- 4.9017e-08 prot_P30084 [extracellular] + pmet_HMR_3199 [mitochondria] -> 3-hydroxyheptanoyl-CoA [mitochondria]. (No2), encoded by ECHS1.
- 2.8637e-08 prot_Q9H845 [extracellular] + pmet_HMR_3198 [mitochondria] -> (2E)-heptenoyl-CoA [mitochondria] + FADH2 [mitochondria]. (No2), encoded by ACAD9.
- 1.8769e-05 prot_P55084 [extracellular] + pmet_HMR_3197 [mitochondria] -> acetyl-CoA [mitochondria] + heptanoyl-CoA [mitochondria]. (No2), encoded by HADHB.
- 1.8769e-05 prot_P42765 [extracellular] + pmet_HMR_3197 [mitochondria] -> acetyl-CoA [mitochondria] + heptanoyl-CoA [mitochondria]. (No3), encoded by ACAA2.
- 2.3837e-06 prot_P40939 [extracellular] + pmet_HMR_3196 [mitochondria] -> 3-oxononanoyl-CoA [mitochondria] + H+ [mitochondria] + NADH [mitochondria]. (No2), encoded by HADHA.
- 1.5288e-07 prot_Q16836 [extracellular] + pmet_HMR_3196 [mitochondria] -> 3-oxononanoyl-CoA [mitochondria] + H+ [mitochondria] + NADH [mitochondria]. (No3), encoded by HADH.
- 4.9017e-08 prot_P30084 [extracellular] + pmet_HMR_3195 [mitochondria] -> 3-hydroxynonanoyl-CoA [mitochondria]. (No2), encoded by ECHS1.
- 2.8637e-08 prot_Q9H845 [extracellular] + pmet_HMR_3194 [mitochondria] -> (2E)-nonenoyl-CoA [mitochondria] + FADH2 [mitochondria]. (No2), encoded by ACAD9.
- 1.8769e-05 prot_P55084 [extracellular] + pmet_HMR_3193 [mitochondria] -> acetyl-CoA [mitochondria] + nonanoyl-CoA [mitochondria]. (No2), encoded by HADHB.
- 1.8769e-05 prot_P42765 [extracellular] + pmet_HMR_3193 [mitochondria] -> acetyl-CoA [mitochondria] + nonanoyl-CoA [mitochondria]. (No3), encoded by ACAA2.
- 2.3837e-06 prot_P40939 [extracellular] + pmet_HMR_3192 [mitochondria] -> 3-oxoundecanoyl-CoA [mitochondria] + H+ [mitochondria] + NADH [mitochondria]. (No2), encoded by HADHA.
- 1.5288e-07 prot_Q16836 [extracellular] + pmet_HMR_3192 [mitochondria] -> 3-oxoundecanoyl-CoA [mitochondria] + H+ [mitochondria] + NADH [mitochondria]. (No3), encoded by HADH.
- 4.9017e-08 prot_P30084 [extracellular] + pmet_HMR_3191 [mitochondria] -> 3-hydroxyundecanoyl-CoA [mitochondria]. (No2), encoded by ECHS1.
- 2.8637e-08 prot_Q9H845 [extracellular] + pmet_HMR_3190 [mitochondria] -> (2E)-undecenoyl-CoA [mitochondria] + FADH2 [mitochondria]. (No2), encoded by ACAD9.
- 1.8769e-05 prot_P55084 [extracellular] + pmet_HMR_3189 [mitochondria] -> acetyl-CoA [mitochondria] + undecanoyl-CoA [mitochondria]. (No2), encoded by HADHB.
- 1.8769e-05 prot_P42765 [extracellular] + pmet_HMR_3189 [mitochondria] -> acetyl-CoA [mitochondria] + undecanoyl-CoA [mitochondria]. (No3), encoded by ACAA2.
- 2.3837e-06 prot_P40939 [extracellular] + pmet_HMR_3188 [mitochondria] -> 3-oxotridecanoyl-CoA [mitochondria] + H+ [mitochondria] + NADH [mitochondria]. (No2), encoded by HADHA.
- 1.5288e-07 prot_Q16836 [extracellular] + pmet_HMR_3188 [mitochondria] -> 3-oxotridecanoyl-CoA [mitochondria] + H+ [mitochondria] + NADH [mitochondria]. (No3), encoded by HADH.
- 4.9017e-08 prot_P30084 [extracellular] + pmet_HMR_3187 [mitochondria] -> 3-hydroxytridecanoyl-CoA [mitochondria]. (No2), encoded by ECHS1.
- 1.4468e-05 prot_P11310 [extracellular] + pmet_HMR_3186 [mitochondria] -> (2E)-tridecenoyl-CoA [mitochondria] + FADH2 [mitochondria]. (No2), encoded by ACADM.
- 2.8637e-08 prot_Q9H845 [extracellular] + pmet_HMR_3186 [mitochondria] -> (2E)-tridecenoyl-CoA [mitochondria] + FADH2 [mitochondria]. (No3), encoded by ACAD9.
- 1.8769e-05 prot_P55084 [extracellular] + pmet_HMR_3185 [mitochondria] -> acetyl-CoA [mitochondria] + tridecanoyl-CoA [mitochondria]. (No2), encoded by HADHB.
- 1.8769e-05 prot_P42765 [extracellular] + pmet_HMR_3185 [mitochondria] -> acetyl-CoA [mitochondria] + tridecanoyl-CoA [mitochondria]. (No3), encoded by ACAA2.
- 2.3837e-06 prot_P40939 [extracellular] + pmet_HMR_3184 [mitochondria] -> 3-oxopentadecanoyl-CoA [mitochondria] + H+ [mitochondria] + NADH [mitochondria]. (No2), encoded by HADHA.
- 1.5288e-07 prot_Q16836 [extracellular] + pmet_HMR_3184 [mitochondria] -> 3-oxopentadecanoyl-CoA [mitochondria] + H+ [mitochondria] + NADH [mitochondria]. (No3), encoded by HADH.
- 4.9017e-08 prot_P30084 [extracellular] + pmet_HMR_3183 [mitochondria] -> 3-hydroxypentadecanoyl-CoA [mitochondria]. (No2), encoded by ECHS1.
- 1.4468e-05 prot_P11310 [extracellular] + pmet_HMR_3182 [mitochondria] -> (2E)-pentadecenoyl-CoA [mitochondria] + FADH2 [mitochondria]. (No2), encoded by ACADM.
- 2.8637e-08 prot_Q9H845 [extracellular] + pmet_HMR_3182 [mitochondria] -> (2E)-pentadecenoyl-CoA [mitochondria] + FADH2 [mitochondria]. (No3), encoded by ACAD9.
- 1.8769e-05 prot_P55084 [extracellular] + pmet_HMR_3181 [mitochondria] -> acetyl-CoA [mitochondria] + pentadecanoyl-CoA [mitochondria]. (No2), encoded by HADHB.
- 1.8769e-05 prot_P42765 [extracellular] + pmet_HMR_3181 [mitochondria] -> acetyl-CoA [mitochondria] + pentadecanoyl-CoA [mitochondria]. (No3), encoded by ACAA2.
- 2.3837e-06 prot_P40939 [extracellular] + pmet_HMR_3180 [mitochondria] -> 3-oxoheptadecanoyl-CoA [mitochondria] + H+ [mitochondria] + NADH [mitochondria]. (No2), encoded by HADHA.
- 1.5288e-07 prot_Q16836 [extracellular] + pmet_HMR_3180 [mitochondria] -> 3-oxoheptadecanoyl-CoA [mitochondria] + H+ [mitochondria] + NADH [mitochondria]. (No3), encoded by HADH.
- 4.9017e-08 prot_P30084 [extracellular] + pmet_HMR_3179 [mitochondria] -> 3-hydroxyheptadecanoyl-CoA [mitochondria]. (No2), encoded by ECHS1.
- 1.4468e-05 prot_P11310 [extracellular] + pmet_HMR_3178 [mitochondria] -> (2E)-heptadecenoyl-CoA [mitochondria] + FADH2 [mitochondria]. (No2), encoded by ACADM.
- 2.8637e-08 prot_Q9H845 [extracellular] + pmet_HMR_3178 [mitochondria] -> (2E)-heptadecenoyl-CoA [mitochondria] + FADH2 [mitochondria]. (No3), encoded by ACAD9.
- 1.8769e-05 prot_P55084 [extracellular] + pmet_HMR_3177 [mitochondria] -> acetyl-CoA [mitochondria] + heptadecanoyl-CoA [mitochondria]. (No2), encoded by HADHB.
- 1.8769e-05 prot_P42765 [extracellular] + pmet_HMR_3177 [mitochondria] -> acetyl-CoA [mitochondria] + heptadecanoyl-CoA [mitochondria]. (No3), encoded by ACAA2.
- 2.3837e-06 prot_P40939 [extracellular] + pmet_HMR_3176 [mitochondria] -> 3-oxononadecanoyl-CoA [mitochondria] + H+ [mitochondria] + NADH [mitochondria]. (No2), encoded by HADHA.
- 1.5288e-07 prot_Q16836 [extracellular] + pmet_HMR_3176 [mitochondria] -> 3-oxononadecanoyl-CoA [mitochondria] + H+ [mitochondria] + NADH [mitochondria]. (No3), encoded by HADH.
- 4.9017e-08 prot_P30084 [extracellular] + pmet_HMR_3175 [mitochondria] -> 3-hydroxynonadecanoyl-CoA [mitochondria]. (No2), encoded by ECHS1.
- 1.4468e-05 prot_P11310 [extracellular] + pmet_HMR_3174 [mitochondria] -> (2E)-nonadecenoyl-CoA [mitochondria] + FADH2 [mitochondria]. (No2), encoded by ACADM.
- 2.8637e-08 prot_Q9H845 [extracellular] + pmet_HMR_3174 [mitochondria] -> (2E)-nonadecenoyl-CoA [mitochondria] + FADH2 [mitochondria]. (No3), encoded by ACAD9.
- 1.8769e-05 prot_P55084 [extracellular] + pmet_HMR_3173 [mitochondria] -> acetyl-CoA [mitochondria] + nonadecanoyl-CoA [mitochondria]. (No2), encoded by HADHB.
- 1.8769e-05 prot_P42765 [extracellular] + pmet_HMR_3173 [mitochondria] -> acetyl-CoA [mitochondria] + nonadecanoyl-CoA [mitochondria]. (No3), encoded by ACAA2.
- 2.3837e-06 prot_P40939 [extracellular] + pmet_HMR_3172 [mitochondria] -> 3-oxoheneicosanoyl-CoA [mitochondria] + H+ [mitochondria] + NADH [mitochondria]. (No2), encoded by HADHA.
- 1.5288e-07 prot_Q16836 [extracellular] + pmet_HMR_3172 [mitochondria] -> 3-oxoheneicosanoyl-CoA [mitochondria] + H+ [mitochondria] + NADH [mitochondria]. (No3), encoded by HADH.
- 4.9017e-08 prot_P30084 [extracellular] + pmet_HMR_3171 [mitochondria] -> 3-hydroxyheneicosanoyl-CoA [mitochondria]. (No2), encoded by ECHS1.
- 1.4468e-05 prot_P11310 [extracellular] + pmet_HMR_3170 [mitochondria] -> (2E)-heneicosenoyl-CoA [mitochondria] + FADH2 [mitochondria]. (No2), encoded by ACADM.
- 2.8637e-08 prot_Q9H845 [extracellular] + pmet_HMR_3170 [mitochondria] -> (2E)-heneicosenoyl-CoA [mitochondria] + FADH2 [mitochondria]. (No3), encoded by ACAD9.

Genes: ACADVL, ACADM, ACAD9, HADHA, ECHS1, HSD17B10, HADH, HADHB, ACAA2, ACADSB

Subsystem: Beta oxidation of odd-chain fatty acids (mitochondrial)